Adenosylcobalamin biosynthesis in Sphingopyxis flava

Class: Cofactor biosynthesis. Proteins placed by automatic annotation (unreviewed entries).

Sub-pathway: cob(II)yrinate a,c-diamide from sirohydrochlorin (anaerobic route)
Step 10 of 10: cobyrinate a,c-diamide synthase (glutamine-hydrolyzing) (EC 6.3.5.11). Genes: cbiA (SAMN06295937_10405, A0A1T5FMP8)
  cob(II)yrinate + 2 L-glutamine + 2 ATP + 2 H2O = cob(II)yrinate a,c diamide + 2 L-glutamate + 2 ADP + 2 phosphate + 2 H(+) [RHEA:26289]

Sub-pathway: adenosylcobalamin from cob(II)yrinate a,c-diamide
Step 2 of 7: corrinoid adenosyltransferase (EC 2.5.1.17). Genes: SAMN06295937_10404 (A0A1T5FMN1)
  2 cob(II)yrinate a,c diamide + reduced [electron-transfer flavoprotein] + 2 ATP = 2 adenosylcob(III)yrinate a,c-diamide + 2 triphosphate + oxidized [electron-transfer flavoprotein] + 3 H(+) [RHEA:11528]
  2 cob(II)alamin + reduced [electron-transfer flavoprotein] + 2 ATP = 2 adenosylcob(III)alamin + 2 triphosphate + oxidized [electron-transfer flavoprotein] + 3 H(+) [RHEA:28671]
Step 2 of 7: corrinoid adenosyltransferase (EC 2.5.1.17). Genes: SAMN06295937_100540 (A0A1T5B0B7)
  2 cob(II)alamin + reduced [electron-transfer flavoprotein] + 2 ATP = 2 adenosylcob(III)alamin + 2 triphosphate + oxidized [electron-transfer flavoprotein] + 3 H(+) [RHEA:28671]
  2 cob(II)yrinate a,c diamide + reduced [electron-transfer flavoprotein] + 2 ATP = 2 adenosylcob(III)yrinate a,c-diamide + 2 triphosphate + oxidized [electron-transfer flavoprotein] + 3 H(+) [RHEA:11528]
Step 5 of 7: adenosylcobinamide-phosphate guanylyltransferase (EC 2.7.7.62); adenosylcobinamide kinase (EC 2.7.1.156). Genes: SAMN06295937_104016 (A0A1T5FMY7)
  adenosylcob(III)inamide phosphate + GTP + H(+) = adenosylcob(III)inamide-GDP + diphosphate [RHEA:22712]
  adenosylcob(III)inamide + ATP = adenosylcob(III)inamide phosphate + ADP + H(+) [RHEA:15769]
  adenosylcob(III)inamide + GTP = adenosylcob(III)inamide phosphate + GDP + H(+) [RHEA:15765]
Step 7 of 7: adenosylcobinamide-GDP ribazoletransferase (EC 2.7.8.26). Genes: cobS (SAMN06295937_104012, A0A1T5FN35)
  alpha-ribazole 5'-phosphate + adenosylcob(III)inamide-GDP = adenosylcob(III)alamin 5'-phosphate + GMP + H(+) [RHEA:23560]
  alpha-ribazole + adenosylcob(III)inamide-GDP = adenosylcob(III)alamin + GMP + H(+) [RHEA:16049]

Not placed at a step:
Other members. Genes: cobD (SAMN06295937_104014, A0A1T5FMY6), cobQ (SAMN06295937_104015, A0A1T5FN48)
